# Arginine and proline metabolism - Sutterella faecalis
KEGG pathway sutk00330
Organism: Sutterella faecalis (Prokaryotes > Bacteria > Betaproteobacteria > Sutterella)
Genes are placed on KEGG's reference pathway by orthology. The organism may not use every step.
Class: Metabolism > Amino acid metabolism

Proline biosynthesis, glutamate => proline (module M00015, complete in this genome)
(1) L-Glutamate => L-Glutamyl 5-phosphate. ATP + L-Glutamate <=> ADP + L-Glutamyl 5-phosphate (R00239, EC 2.7.2.11). Catalysed by glutamate 5-kinase: FG381_09185.
(2) L-Glutamyl 5-phosphate => L-Glutamate 5-semialdehyde. L-Glutamate 5-semialdehyde + Orthophosphate + NADP+ <=> L-Glutamyl 5-phosphate + NADPH + H+ (R03313, EC 1.2.1.41). Catalysed by glutamate-5-semialdehyde dehydrogenase: FG381_04985.
(3) L-Glutamate 5-semialdehyde <=> (S)-1-Pyrroline-5-carboxylate. L-Glutamate 5-semialdehyde <=> (S)-1-Pyrroline-5-carboxylate + H2O (R03314). Non-enzymatic.
(4) (S)-1-Pyrroline-5-carboxylate <=> L-Proline. L-Proline + NADP+ <=> (S)-1-Pyrroline-5-carboxylate + NADPH + H+ (R01251, EC 1.5.1.2). Catalysed by pyrroline-5-carboxylate reductase: FG381_05055.

Further reactions
- N4-Acetylaminobutanal => 4-Acetamidobutanoate. N4-Acetylaminobutanal + NAD+ + H2O <=> 4-Acetamidobutanoate + NADH + H+ (R05050, EC 1.2.1.3). Catalysed by aldehyde dehydrogenase (NAD+): FG381_02705, FG381_04580.
- (S)-1-Pyrroline-5-carboxylate <=> L-Proline. L-Proline + NAD+ <=> (S)-1-Pyrroline-5-carboxylate + NADH + H+ (R01248, EC 1.5.1.2). Catalysed by pyrroline-5-carboxylate reductase: FG381_05055.
- L-Ornithine => Putrescine. L-Ornithine <=> Putrescine + CO2 (R00670, EC 4.1.1.17). Catalysed by ornithine decarboxylase: speC (FG381_12235).
- 4-Aminobutyraldehyde => 4-Aminobutanoate. 4-Aminobutyraldehyde + NADP+ + H2O <=> 4-Aminobutanoate + NADPH + H+ (R01986, EC 1.2.1.3). Catalysed by aldehyde dehydrogenase (NAD+): FG381_02705, FG381_04580.
- 4-Aminobutyraldehyde => 4-Aminobutanoate. 4-Aminobutyraldehyde + NAD+ + H2O <=> 4-Aminobutanoate + NADH + H+ (R02549, EC 1.2.1.3). Catalysed by aldehyde dehydrogenase (NAD+): FG381_02705, FG381_04580.
- Creatinine => N-Methylhydantoin. Creatinine + H2O <=> N-Methylhydantoin + Ammonia (R02922, EC 3.5.4.21). Catalysed by cytosine/creatinine deaminase: FG381_03895.
- L-1-Pyrroline-3-hydroxy-5-carboxylate => Hydroxyproline. Hydroxyproline + NAD+ <=> L-1-Pyrroline-3-hydroxy-5-carboxylate + NADH + H+ (R03291, EC 1.5.1.2). Catalysed by pyrroline-5-carboxylate reductase: FG381_05055.
- L-1-Pyrroline-3-hydroxy-5-carboxylate => Hydroxyproline. Hydroxyproline + NADP+ <=> L-1-Pyrroline-3-hydroxy-5-carboxylate + NADPH + H+ (R03293, EC 1.5.1.2). Catalysed by pyrroline-5-carboxylate reductase: FG381_05055.
- L-Proline <=> D-Proline (R01255, EC 5.1.1.4). Catalysed by proline racemase: FG381_04610.

Compounds on the reference map, across all species
Peptide; S-Adenosyl-L-methionine; Pyruvate; L-Glutamate; Glyoxylate; L-Arginine; L-Ornithine; Urea; Putrescine; L-Proline; Agmatine; Sarcosine; p-Coumaroyl-CoA; Creatine; Spermidine; 4-Aminobutanoate; Feruloyl-CoA; 5-Aminopentanoate; N-Carbamoylputrescine; L-Aspartate 4-semialdehyde; Nitric oxide; 4-Aminobutyraldehyde; Guanidinoacetate; Spermine; D-Proline; Creatinine; Homocarnosine; 1,3-Diaminopropane; 4-Guanidinobutanoate; N-Carbamoylsarcosine; 5-Amino-2-oxopentanoic acid; S-Adenosylmethioninamine; Hydroxyproline; L-Glutamate 5-semialdehyde; N-Acetyl-L-glutamate 5-semialdehyde; Nopaline; Phosphocreatine; N-Methylhydantoin; 4-Guanidinobutanal; N-Acetylputrescine; 4-Acetamidobutanoate; 4-Guanidinobutanamide; Phosphoguanidinoacetate; L-Glutamyl 5-phosphate; N2-Succinyl-L-arginine; Norspermidine; N2-Succinyl-L-ornithine; 1-Pyrroline-2-carboxylate; 5-Guanidino-2-oxopentanoate; (S)-1-Pyrroline-5-carboxylate; Octopine; L-1-Pyrroline-3-hydroxy-5-carboxylate; trans-3-Hydroxy-L-proline; N-Succinyl-L-glutamate; N-Succinyl-L-glutamate 5-semialdehyde; N(omega)-Hydroxyarginine; N4-Acetylaminobutanal; L-4-Hydroxyglutamate semialdehyde; L-Arginine phosphate; (4R)-4-Hydroxy-2-oxoglutarate; L-erythro-4-Hydroxyglutamate; Feruloylputrescine; gamma-L-Glutamylputrescine; gamma-Glutamyl-gamma-aminobutyraldehyde; 4-(L-gamma-Glutamylamino)butanoate; Carboxyspermidine; Carboxynorspermidine; p-Coumaroylputrescine; cis-3-Hydroxy-L-proline; N1-(3-Aminopropyl)agmatine; N1-[(S)-3-amino-3-carboxypropyl]agmatine

Modules complete in this genome
- Proline biosynthesis, glutamate => proline (M00015)

Related pathways
- Citrate cycle (TCA cycle); Arginine biosynthesis; Alanine, aspartate and glutamate metabolism; Glycine, serine and threonine metabolism; Cysteine and methionine metabolism; Lysine degradation; beta-Alanine metabolism; D-Amino acid metabolism; Glutathione metabolism; Glyoxylate and dicarboxylate metabolism; Butanoate metabolism; Pantothenate and CoA biosynthesis
